KBase model GCF_000011205.1: Pentose phosphate pathway
Organism: Sulfurisphaera tokodaii str. 7
13 reactions and 13 genes.
The model file names no subsystems; reactions are grouped by the subsystem or pathway that their identifiers have in BiGG, VMH, KEGG or MetaCyc, so a group may be only a fragment of its pathway.

1. beta-D-Glucose:NAD+ 1-oxoreductase, EC 1.1.1.118, 1.1.1.47
   NAD + beta-D-Glucose ⇌ NADH + H+ + Gluconolactone  (cytosol)
   Genes: STK_RS09515

2. beta-D-Glucose:NADP+ 1-oxoreductase, EC 1.1.1.119, 1.1.1.47
   NADP + beta-D-Glucose ⇌ NADPH + H+ + Gluconolactone  (cytosol)
   Genes: STK_RS09515

3. D-Glucono-1,5-lactone lactonohydrolase, EC 3.1.1.17
   H2O + Gluconolactone → H+ + GLCN  (cytosol)
   Genes: STK_RS14005 and STK_RS10280

4. D-gluconate hydro-lyase (2-dehydro-3-deoxy-D-gluconate-forming), EC 4.2.1.140, 4.2.1.39
   GLCN → H2O + 2-keto-3-deoxygluconate  (cytosol)
   Genes: STK_RS13040 and STK_RS14090

5. ATP:2-dehydro-3-deoxy-D-gluconate 6-phosphotransferase, EC 2.7.1.178, 2.7.1.45
   ATP + 2-keto-3-deoxygluconate ⇌ ADP + H+ + 2-Keto-3-deoxy-6-phosphogluconate  (cytosol)
   Genes: kdgK

6. 2-dehydro-3-deoxy-D-gluconate-6-phosphate D-glyceraldehyde-3-phosphate-lyase, EC 4.1.2.-, 4.1.2.14
   2-Keto-3-deoxy-6-phosphogluconate → Pyruvate + Glyceraldehyde3-phosphate  (cytosol)

7. Sedoheptulose-7-phosphate:D-glyceraldehyde-3-phosphate glycolaldehyde transferase, EC 2.2.1.1
   Glyceraldehyde3-phosphate + Sedoheptulose7-phosphate ⇌ ribose-5-phosphate + D-Xylulose5-phosphate  (cytosol)
   Genes: STK_RS12555 or STK_RS12550

8. D-ribose-5-phosphate aldose-ketose-isomerase, EC 5.3.1.6
   ribose-5-phosphate ⇌ D-Ribulose5-phosphate  (cytosol)
   Genes: rpiA

9. D-arabino-hex-3-ulose-6-phosphate formaldehyde-lyase (D-ribulose-5-phosphate-forming), EC 4.1.2.43
   Formaldehyde + D-Ribulose5-phosphate ⇌ D-arabino-6-Phospho-hex-3-ulose  (cytosol)
   Genes: STK_RS01315

10. ATP:D-ribose 5-phosphotransferase, EC 2.7.1.15
   ATP + D-Ribose ⇌ ADP + H+ + ribose-5-phosphate  (cytosol)
   Genes: rbsK and STK_RS03255

11. ATP:D-ribose-5-phosphate diphosphotransferase, EC 2.7.6.1
   ATP + ribose-5-phosphate ⇌ AMP + H+ + PRPP  (cytosol)
   Genes: STK_RS05220

12. D-Ribulose-5-phosphate 3-epimerase, EC 5.1.3.1
   D-Xylulose5-phosphate → D-Ribulose5-phosphate  (cytosol)

13. Deoxyribokinase, EC 2.7.1.15
   ADP + H+ + deoxyribose-5-phosphate ⇌ ATP + Thyminose  (cytosol)
   Genes: rbsK and STK_RS03255

Genes: STK_RS13040, STK_RS14090, STK_RS09515, rpiA, rbsK, STK_RS03255, kdgK, STK_RS01315, STK_RS05220, STK_RS12555, STK_RS12550, STK_RS14005, STK_RS10280